Organism: Glutamicibacter arilaitensis Re117, genome GCF_000197735.1 (Actinomycetota); 6 of 6 orthologous groups of one pathway present.

- GdhA, Glutamate dehydrogenase (COG0334; EC 1.4.1.2;EC 1.4.1.4): AARI_RS13330 (WP_013349805.1, 447 aa)
- GlnA, Glutamine synthetase (COG0174; EC 6.3.1.2): AARI_RS11080 (WP_013349377.1, 474 aa), AARI_RS11190 (WP_013349401.1, 446 aa)
- GltB1, Glutamate synthase domain 1 (COG0067; EC 1.4.1.13): AARI_RS10575 (WP_041649810.1, 1537 aa)
- GltB2, Glutamate synthase domain 2 (COG0069; EC 1.4.1.13): AARI_RS10575 (WP_041649810.1, 1537 aa), AARI_RS12200 (WP_013349601.1, 383 aa)
- GltB3, Glutamate synthase domain 3 (COG0070; EC 1.4.1.13): AARI_RS10575 (WP_041649810.1, 1537 aa)
- GltD, NADPH-dependent glutamate synthase small chain (COG0493; EC 1.4.1.13): AARI_RS09990 (WP_013349179.1, 484 aa), AARI_RS10570 (WP_013349287.1, 489 aa)

Pathway or system: Glutamine biosynthesis.
